Organism: Saccharum spontaneum
Source: MapMan bin assignment (PLAZA 5.0)

Genes assigned to this bin (3):
- Sspon.04G0005530-3C
- Sspon.04G0005530-2B
- Sspon.04G0005530-1A

MapMan bin: RNA processing > organelle machinery > pre-mRNA splicing > plastidial RNA splicing > splicing factor (OTP51)
Identifier: 16.11.4.1.4
Parent bin: RNA processing > organelle machinery > pre-mRNA splicing > plastidial RNA splicing
